Pathway: Glyoxylate and dicarboxylate metabolism - Novosphingobium rhizosphaerae
KEGG pathway nrz00630
Organism: Novosphingobium rhizosphaerae (Prokaryotes > Bacteria > Alphaproteobacteria > Novosphingobium)
The steps and any description are KEGG's general ones. This genome's genes are matched to them by orthology.
Only part of this genome's gene assignments is listed here.
Class: Metabolism > Carbohydrate metabolism

## Reactions
- (R)-Methylmalonyl-CoA <=> Succinyl-CoA (R00833, EC 5.4.99.2). Catalysed by methylmalonyl-CoA mutase: scpA (R9J51_04935).
- Glycine => Ammonia. Glycine + Tetrahydrofolate + NAD+ <=> 5,10-Methylenetetrahydrofolate + Ammonia + CO2 + NADH + H+ (R01221, EC 1.4.1.27). Catalysed by dihydrolipoyl dehydrogenase: lpdA (R9J51_09570), lpdA (R9J51_12525); glycine cleavage system T protein (aminomethyltransferase): gcvT (R9J51_13250).
- L-Glutamate => L-Glutamine. ATP + L-Glutamate + Ammonia <=> ADP + Orthophosphate + L-Glutamine (R00253, EC 6.3.1.2). Catalysed by glutamine synthetase: glnA (R9J51_18460).
- Acetate => Acetyl-CoA. ATP + Acetate + CoA <=> AMP + Diphosphate + Acetyl-CoA (R00235, EC 6.2.1.1). Catalysed by acetyl-CoA synthetase: acs (R9J51_07980).
- 4-Hydroxy-2-oxoglutarate <=> Pyruvate + Glyoxylate (R00470, EC 4.1.3.42). Catalysed by 2-dehydro-3-deoxyphosphogluconate aldolase / (4S)-4-hydroxy-2-oxoglutarate aldolase: eda (R9J51_17155).
- N-Formylderivatives => Formate. 10-Formyltetrahydrofolate + H2O <=> Formate + Tetrahydrofolate (R00944, EC 3.5.1.10). Catalysed by formyltetrahydrofolate deformylase: purU (R9J51_00315), purU (R9J51_20480).
